Secondary Metabolites: Trehalose Biosynthesis and Metabolism (SMP0443523)

Organism: Escherichia coli str. K-12 substr. MG1655
Category: Metabolite Pathway / Metabolic
Propagated by homology from SMP0000984

Summary
Threhalose biosynthesis begins with an Alpha-D-glucose-1-phosphate interacting with an ATP through a glucose-1-phosphate adenylyltransferase resulting in the release of a pyrophosphate and an ADP-glucose. The latter compound interacts in a reversible reaction with an amylose through a glycogen synthase resulting in the release of an ADP and an amylose. Amylose then interacts in a reversible reaction with 1,4-α-glucan branching enzyme resulting in a glycogen Glycogen can also be produced by a reversible reaction with Amylose through a maltodextrin phosphorylase, releasing a phosphate and a glycogen. Glycogen is then transformed into trehalose through a glycogen debranching enzyme. Alpha Alpha Trehalose can be degraded by reacting with with a water molecule through a cytoplasmic trehalase resulting in the release of a Beta-D-glucose and an Alpha-D-glucose.phosphorylated resulting in a Beta-D-glucose 6-phosphate. This compound is phosphorylated and can then join glycolysis Alpha Alpha Trehalose can be degraded in the periplasmic space by reacting with with a water molecule through a periplasmic trehalase resulting in the release of a Beta-D-glucose and an Alpha-D-glucose. The beta-D-glucose can be transported into the cytosol through a PTS permease where it is phosphorylated resulting in a Beta-D-glucose 6-phosphate. This compound can then join glycolysis

Reactions among these elements
1. α-D-Glucose <=> β-D-Glucose

Genes in the diagram
ICJKHHIM_00144, ICJKHHIM_00040, soj, lacZ, ICJKHHIM_00047, ICJKHHIM_00029, nikB, traE

Compounds and other labels in the diagram
Adenosine diphosphate; Adenosine triphosphate; ADP-glucose; Amylose; Glycogen; Hydrogen Ion; Phosphate; Pyrophosphate; Water; α,α-trehalose; α-D-Glucose; α-D-glucose-1-phosphate; β-D-Glucose; β-D-Glucose 6-phosphate